Organism: Homo sapiens

Components:
GRIN2A (Glutamate receptor ionotropic, NMDA 2A, UniProt Q12879)
GRIN2B (Glutamate receptor ionotropic, NMDA 2B, UniProt Q13224)
HIGD2A (HIG1 domain family member 2A, mitochondrial, UniProt Q9BW72)

hu.MAP: huMAP3_15079.1
Evidence: machine learning method evidence used in automatic assertion (ECO:0008004)

Complex: Predicted complex GRIN2A-GRIN2B-HIGD2A
Complex Portal accession: CPX-17271